Organism: Nicator chloris. Proteins placed by automatic annotation (unreviewed entries).

Member: medium-chain acyl-CoA dehydrogenase (EC 1.3.8.7). Genes: Acadm_0 (NICCHL_R10603, A0A852H1D7)
  hexanoyl-CoA + oxidized [electron-transfer flavoprotein] + H(+) = (2E)-hexenoyl-CoA + reduced [electron-transfer flavoprotein] [RHEA:43464]
  tetradecanoyl-CoA + oxidized [electron-transfer flavoprotein] + H(+) = (2E)-tetradecenoyl-CoA + reduced [electron-transfer flavoprotein] [RHEA:47316]
  oxidized [electron-transfer flavoprotein] + hexadecanoyl-CoA + H(+) = (2E)-hexadecenoyl-CoA + reduced [electron-transfer flavoprotein] [RHEA:43448]
  dodecanoyl-CoA + oxidized [electron-transfer flavoprotein] + H(+) = (2E)-dodecenoyl-CoA + reduced [electron-transfer flavoprotein] [RHEA:47296]
  a medium-chain 2,3-saturated fatty acyl-CoA + oxidized [electron-transfer flavoprotein] + H(+) = a medium-chain (2E)-enoyl-CoA + reduced [electron-transfer flavoprotein] [RHEA:14477]
  pentanoyl-CoA + oxidized [electron-transfer flavoprotein] + H(+) = (2E)-pentenoyl-CoA + reduced [electron-transfer flavoprotein] [RHEA:43456]
  decanoyl-CoA + oxidized [electron-transfer flavoprotein] + H(+) = (2E)-decenoyl-CoA + reduced [electron-transfer flavoprotein] [RHEA:48176]
  octanoyl-CoA + oxidized [electron-transfer flavoprotein] + H(+) = (2E)-octenoyl-CoA + reduced [electron-transfer flavoprotein] [RHEA:48180]

Pathway: mitochondrial fatty acid beta-oxidation (lipid metabolism) in Nicator chloris.
